Clusters of the STRING functional association network
Organism: Triticum urartu

Tubulin, C-terminal, and Dynein: TRIUR3_32731, TRIUR3_05612, TRIUR3_10140, TRIUR3_23532, TRIUR3_01523, TRIUR3_13675, TRIUR3_05802, TRIUR3_16774, TRIUR3_23652, TRIUR3_13027, TRIUR3_05431, TRIUR3_09129, TRIUR3_01929, TRIUR3_17105, TRIUR3_26861, TRIUR3_31430, T1MVZ4_TRIUA
Mixed, incl. Starch biosynthetic process, and Sucrose synthase activity: TRIUR3_24745, TRIUR3_18164, TRIUR3_10346, TRIUR3_28941, TRIUR3_06271, TRIUR3_13973, TRIUR3_02442, TRIUR3_08021, TRIUR3_20996, TRIUR3_08289, TRIUR3_15167, TRIUR3_09020, TRIUR3_07809, TRIUR3_20170, TRIUR3_26024, TRIUR3_25475, TRIUR3_11793, TRIUR3_16002, TRIUR3_19951, TRIUR3_18315, TRIUR3_05224, TRIUR3_35177, TRIUR3_31258, TRIUR3_21134, TRIUR3_33460, TRIUR3_16035, TRIUR3_13775, TRIUR3_17989, TRIUR3_05222, TRIUR3_04214, TRIUR3_20831, TRIUR3_22694, TRIUR3_07122, TRIUR3_23178, TRIUR3_31934, TRIUR3_09759, TRIUR3_16744, TRIUR3_20430, TRIUR3_12925, TRIUR3_32985, TRIUR3_08199, TRIUR3_26666, TRIUR3_26829, TRIUR3_15457, TRIUR3_20316, TRIUR3_22121, TRIUR3_11037, TRIUR3_14183, TRIUR3_22326, TRIUR3_18316, TRIUR3_12987, TRIUR3_03976, TRIUR3_18340, TRIUR3_18320, TRIUR3_34276, T1LKB6_TRIUA, T1M974_TRIUA, T1M990_TRIUA, T1NN70_TRIUA, T1NQX8_TRIUA
Mixed, incl. Starch biosynthetic process, and Sucrose synthase activity: TRIUR3_24745, TRIUR3_18164, TRIUR3_28941, TRIUR3_06271, TRIUR3_13973, TRIUR3_02442, TRIUR3_08021, TRIUR3_20996, TRIUR3_15167, TRIUR3_07809, TRIUR3_20170, TRIUR3_26024, TRIUR3_25475, TRIUR3_11793, TRIUR3_16002, TRIUR3_19951, TRIUR3_18315, TRIUR3_05224, TRIUR3_35177, TRIUR3_31258, TRIUR3_33460, TRIUR3_13775, TRIUR3_17989, TRIUR3_05222, TRIUR3_20831, TRIUR3_22694, TRIUR3_07122, TRIUR3_23178, TRIUR3_09759, TRIUR3_16744, TRIUR3_20430, TRIUR3_12925, TRIUR3_32985, TRIUR3_08199, TRIUR3_15457, TRIUR3_22121, TRIUR3_11037, TRIUR3_14183, TRIUR3_22326, TRIUR3_18316, TRIUR3_12987, TRIUR3_18340, TRIUR3_18320, T1LKB6_TRIUA, T1M974_TRIUA, T1NQX8_TRIUA
Amyloplast, and Sucrose synthase activity: TRIUR3_24745, TRIUR3_18164, TRIUR3_28941, TRIUR3_06271, TRIUR3_13973, TRIUR3_02442, TRIUR3_20996, TRIUR3_15167, TRIUR3_07809, TRIUR3_20170, TRIUR3_26024, TRIUR3_11793, TRIUR3_16002, TRIUR3_19951, TRIUR3_18315, TRIUR3_05224, TRIUR3_35177, TRIUR3_31258, TRIUR3_33460, TRIUR3_13775, TRIUR3_17989, TRIUR3_05222, TRIUR3_20831, TRIUR3_22694, TRIUR3_07122, TRIUR3_23178, TRIUR3_20430, TRIUR3_12925, TRIUR3_32985, TRIUR3_08199, TRIUR3_15457, TRIUR3_11037, TRIUR3_22326, TRIUR3_18316, TRIUR3_12987, TRIUR3_18340, T1LKB6_TRIUA, T1M974_TRIUA, T1NQX8_TRIUA
Amyloplast, and Glycogen catabolic process: TRIUR3_24745, TRIUR3_18164, TRIUR3_28941, TRIUR3_06271, TRIUR3_20996, TRIUR3_15167, TRIUR3_07809, TRIUR3_20170, TRIUR3_11793, TRIUR3_16002, TRIUR3_19951, TRIUR3_18315, TRIUR3_05224, TRIUR3_33460, TRIUR3_13775, TRIUR3_17989, TRIUR3_05222, TRIUR3_20831, TRIUR3_22694, TRIUR3_07122, TRIUR3_23178, TRIUR3_20430, TRIUR3_12925, TRIUR3_08199, TRIUR3_15457, TRIUR3_11037, TRIUR3_22326, TRIUR3_18316, TRIUR3_18340, T1M974_TRIUA
Mixed, incl. Glycogen metabolic process, and Alpha-D-phosphohexomutase superfamily: TRIUR3_18164, TRIUR3_28941, TRIUR3_06271, TRIUR3_20996, TRIUR3_15167, TRIUR3_11793, TRIUR3_16002, TRIUR3_13775, TRIUR3_05222, TRIUR3_20831, TRIUR3_07122, TRIUR3_23178, TRIUR3_20430, TRIUR3_12925, TRIUR3_15457, TRIUR3_11037, TRIUR3_22326, TRIUR3_18316, TRIUR3_18340
Glycogen metabolic process, and Amyloplast: TRIUR3_18164, TRIUR3_06271, TRIUR3_20996, TRIUR3_15167, TRIUR3_23178, TRIUR3_20430, TRIUR3_11037, TRIUR3_18340
Tubulin, and Dynein: TRIUR3_32731, TRIUR3_23652, TRIUR3_13027, TRIUR3_05431, TRIUR3_26861, T1MVZ4_TRIUA
Amylopectin metabolic process, and Heteropolysaccharide binding: TRIUR3_16002, TRIUR3_13775, TRIUR3_07122, TRIUR3_15457, TRIUR3_22326
Starch synthase activity, and Glycogen metabolic process: TRIUR3_24745, TRIUR3_07809, TRIUR3_20170, TRIUR3_19951, TRIUR3_18315, TRIUR3_05224, TRIUR3_33460, TRIUR3_17989, TRIUR3_22694, TRIUR3_08199, T1M974_TRIUA
Glycoside hydrolase, family 13, N-terminal, and Carbohydrate binding domain: TRIUR3_24745, TRIUR3_20170, TRIUR3_19951, TRIUR3_33460, TRIUR3_22694
Phosphomannomutase activity, and Sucrose synthase: TRIUR3_13973, TRIUR3_26024, TRIUR3_35177, TRIUR3_31258, TRIUR3_32985, TRIUR3_12987
Glycolipid mannosyltransferase activity, and Glycogen breakdown (glycogenolysis): TRIUR3_08021, TRIUR3_09759, TRIUR3_16744, TRIUR3_22121, TRIUR3_14183
Sucrose synthase, and Sucrose-phosphatase, C-terminal: TRIUR3_10346, TRIUR3_08289, TRIUR3_09020, TRIUR3_31934, TRIUR3_26666, TRIUR3_26829, TRIUR3_20316, TRIUR3_03976, TRIUR3_34276, T1M990_TRIUA
Sucrose-phosphatase, C-terminal, and Sucrose-phosphate synthase activity: TRIUR3_09020, TRIUR3_26829, TRIUR3_20316, TRIUR3_03976, TRIUR3_34276
Inositol 3-alpha-galactosyltransferase activity, and RmlD substrate binding domain: TRIUR3_32151, TRIUR3_24942, TRIUR3_29787, TRIUR3_34527, T1MD70_TRIUA
Nucleotide-sugar biosynthetic process, and Sulfolipid metabolic process: TRIUR3_13055, TRIUR3_35154, TRIUR3_17249, TRIUR3_25571, TRIUR3_30580, TRIUR3_22110, TRIUR3_02404, TRIUR3_01971, TRIUR3_22587, TRIUR3_23463, TRIUR3_13846, TRIUR3_12467, TRIUR3_31084, TRIUR3_12731, TRIUR3_25331, TRIUR3_19518, TRIUR3_20006, TRIUR3_00546, TRIUR3_04612, TRIUR3_18231, TRIUR3_15876, TRIUR3_19116, TRIUR3_13738, TRIUR3_23458, TRIUR3_14335, TRIUR3_10429, TRIUR3_32858, TRIUR3_23172, TRIUR3_24175, TRIUR3_09763, TRIUR3_32325, TRIUR3_03368, TRIUR3_16378, TRIUR3_30443, TRIUR3_31133, TRIUR3_10591, T1MZW1_TRIUA, T1NI26_TRIUA, T1NI76_TRIUA, T1NIX4_TRIUA, T1NTK4_TRIUA
Nucleotide-sugar biosynthetic process, and Sulfolipid metabolic process: TRIUR3_13055, TRIUR3_35154, TRIUR3_17249, TRIUR3_25571, TRIUR3_22110, TRIUR3_22587, TRIUR3_13846, TRIUR3_12467, TRIUR3_31084, TRIUR3_12731, TRIUR3_25331, TRIUR3_19518, TRIUR3_20006, TRIUR3_00546, TRIUR3_04612, TRIUR3_18231, TRIUR3_19116, TRIUR3_13738, TRIUR3_23458, TRIUR3_14335, TRIUR3_32858, TRIUR3_23172, TRIUR3_24175, TRIUR3_32325, TRIUR3_03368, TRIUR3_16378, TRIUR3_30443, TRIUR3_31133, TRIUR3_10591, T1MZW1_TRIUA, T1NI26_TRIUA, T1NI76_TRIUA, T1NIX4_TRIUA, T1NTK4_TRIUA
Nucleotide-sugar biosynthetic process, and Sulfolipid metabolic process: TRIUR3_13055, TRIUR3_35154, TRIUR3_17249, TRIUR3_25571, TRIUR3_22110, TRIUR3_22587, TRIUR3_13846, TRIUR3_12467, TRIUR3_31084, TRIUR3_12731, TRIUR3_25331, TRIUR3_19518, TRIUR3_20006, TRIUR3_00546, TRIUR3_04612, TRIUR3_23458, TRIUR3_32858, TRIUR3_23172, TRIUR3_24175, TRIUR3_32325, TRIUR3_03368, TRIUR3_30443, T1MZW1_TRIUA, T1NI26_TRIUA, T1NI76_TRIUA, T1NIX4_TRIUA, T1NTK4_TRIUA
Nucleotide-sugar biosynthetic process, and Sulfolipid metabolic process: TRIUR3_13055, TRIUR3_35154, TRIUR3_17249, TRIUR3_25571, TRIUR3_22587, TRIUR3_13846, TRIUR3_31084, TRIUR3_12731, TRIUR3_25331, TRIUR3_19518, TRIUR3_20006, TRIUR3_00546, TRIUR3_23458, TRIUR3_32858, TRIUR3_23172, TRIUR3_24175, TRIUR3_32325, TRIUR3_03368, TRIUR3_30443, T1MZW1_TRIUA, T1NI76_TRIUA, T1NIX4_TRIUA
NAD(P)-binding domain, and UDP binding domain: TRIUR3_13055, TRIUR3_35154, TRIUR3_17249, TRIUR3_25571, TRIUR3_22587, TRIUR3_13846, TRIUR3_31084, TRIUR3_12731, TRIUR3_25331, TRIUR3_19518, TRIUR3_23458, TRIUR3_32858, TRIUR3_23172, TRIUR3_30443, T1NI76_TRIUA, T1NIX4_TRIUA
Mixed, incl. UDP binding domain, and dTDP-glucose 4,6-dehydratase: TRIUR3_13055, TRIUR3_35154, TRIUR3_17249, TRIUR3_25571, TRIUR3_31084, TRIUR3_12731, TRIUR3_25331, TRIUR3_19518, TRIUR3_23458, TRIUR3_23172, T1NI76_TRIUA
UDP binding domain, and dTDP-glucose 4,6-dehydratase: TRIUR3_35154, TRIUR3_25331, TRIUR3_23458, TRIUR3_23172, T1NI76_TRIUA
Nucleotidyl transferase, and GDP-mannose 4,6-dehydratase: TRIUR3_22587, TRIUR3_13846, TRIUR3_32858, TRIUR3_30443, T1NIX4_TRIUA
Sulfolipid metabolic process, and Alpha-D-phosphohexomutase, C-terminal: TRIUR3_20006, TRIUR3_00546, TRIUR3_24175, TRIUR3_32325, TRIUR3_03368, T1MZW1_TRIUA
GDP-mannose biosynthetic process, and DPM1-like: TRIUR3_18231, TRIUR3_19116, TRIUR3_13738, TRIUR3_16378, TRIUR3_10591
Mixed, incl. Beta tubulin, autoregulation binding site, and Cilium: TRIUR3_05612, TRIUR3_10140, TRIUR3_01523, TRIUR3_13675, TRIUR3_05802, TRIUR3_01929, TRIUR3_31430
Mixed, incl. Dolichyldiphosphatase activity, and Dolichol-linked oligosaccharide biosynthetic process: TRIUR3_03830, TRIUR3_15775, TRIUR3_20910, TRIUR3_03020, TRIUR3_32905, TRIUR3_23392, TRIUR3_12267, TRIUR3_19754, TRIUR3_30540, TRIUR3_06121, TRIUR3_33023, T1LPX6_TRIUA, T1LQU3_TRIUA, T1NA68_TRIUA, T1NIU2_TRIUA, T1NRK1_TRIUA
Dolichyldiphosphatase activity, and Dolichol metabolic process: TRIUR3_15775, TRIUR3_03020, TRIUR3_32905, TRIUR3_23392, TRIUR3_30540, T1LPX6_TRIUA, T1LQU3_TRIUA, T1NA68_TRIUA, T1NIU2_TRIUA, T1NRK1_TRIUA
Dolichyldiphosphatase activity, and Dolichol metabolic process: TRIUR3_15775, TRIUR3_32905, T1LQU3_TRIUA, T1NA68_TRIUA, T1NIU2_TRIUA
Chitobiosyldiphosphodolichol beta-mannosyltransferase ALG1-like, and Dolichol-linked oligosaccharide biosynthetic process: TRIUR3_03830, TRIUR3_20910, TRIUR3_12267, TRIUR3_19754, TRIUR3_06121, TRIUR3_33023
Trehalose metabolic process, and Pyrimidine salvage: MLO, TRIUR3_06872, TRIUR3_25624, TRIUR3_27004, TRIUR3_31456, TRIUR3_11241, TRIUR3_27278, MLO-2, MLO-3, TRIUR3_02496, TRIUR3_30174, TRIUR3_30728, TRIUR3_18826, TRIUR3_16030, TRIUR3_30581, TRIUR3_26378, TRIUR3_02570, MLO-4, TRIUR3_21290, TRIUR3_05035, TRIUR3_29736, TRIUR3_12171, TRIUR3_15186, TRIUR3_19483, TRIUR3_34949, MLO-5, TRIUR3_29153, MLO-6, TRIUR3_00236, TRIUR3_33217, TRIUR3_21158, MLO-7, TRIUR3_20221, TRIUR3_20972, TRIUR3_29315, TRIUR3_16584, MLO-8, TRIUR3_31835, TRIUR3_23263, MLO-9, MLO-10, TRIUR3_34556, TRIUR3_14100, TRIUR3_31626, MLO-11, TRIUR3_19181, TRIUR3_18278, T1LEB6_TRIUA, T1LTA5_TRIUA, T1MFU6_TRIUA, T1MIF0_TRIUA, T1MWZ2_TRIUA, T1MZ27_TRIUA, T1N0E2_TRIUA, T1NN29_TRIUA, T1NP02_TRIUA, T1NPP7_TRIUA, T1NPY3_TRIUA, MLO-12
Trehalose biosynthetic process, and Mlo family: MLO, TRIUR3_06872, TRIUR3_25624, TRIUR3_27278, MLO-2, MLO-3, TRIUR3_30174, TRIUR3_30728, TRIUR3_16030, TRIUR3_30581, TRIUR3_26378, TRIUR3_02570, MLO-4, TRIUR3_21290, TRIUR3_05035, TRIUR3_29736, TRIUR3_12171, TRIUR3_15186, TRIUR3_19483, TRIUR3_34949, MLO-5, TRIUR3_00236, TRIUR3_33217, MLO-7, TRIUR3_29315, TRIUR3_16584, MLO-8, TRIUR3_31835, TRIUR3_23263, MLO-9, MLO-10, TRIUR3_34556, TRIUR3_14100, TRIUR3_31626, TRIUR3_19181, T1LEB6_TRIUA, T1LTA5_TRIUA, T1MFU6_TRIUA, T1MIF0_TRIUA, T1MZ27_TRIUA, T1N0E2_TRIUA, T1NN29_TRIUA, T1NP02_TRIUA, T1NPP7_TRIUA, T1NPY3_TRIUA, MLO-12
Trehalose biosynthetic process, and Mlo family: MLO, TRIUR3_25624, TRIUR3_27278, MLO-2, TRIUR3_30174, TRIUR3_16030, TRIUR3_30581, TRIUR3_26378, MLO-4, TRIUR3_21290, TRIUR3_29736, TRIUR3_12171, TRIUR3_19483, TRIUR3_34949, MLO-5, TRIUR3_33217, MLO-7, TRIUR3_29315, MLO-8, TRIUR3_31835, TRIUR3_23263, MLO-9, MLO-10, TRIUR3_34556, TRIUR3_14100, TRIUR3_31626, TRIUR3_19181, T1MIF0_TRIUA, T1MZ27_TRIUA, T1NN29_TRIUA, T1NP02_TRIUA, T1NPP7_TRIUA, T1NPY3_TRIUA, MLO-12
Trehalose-phosphatase, and Mlo family: MLO, TRIUR3_25624, TRIUR3_27278, TRIUR3_30174, TRIUR3_16030, TRIUR3_26378, MLO-4, TRIUR3_21290, TRIUR3_29736, TRIUR3_12171, TRIUR3_19483, TRIUR3_34949, MLO-5, TRIUR3_33217, TRIUR3_29315, MLO-8, TRIUR3_31835, TRIUR3_23263, MLO-10, TRIUR3_34556, TRIUR3_14100, TRIUR3_31626, TRIUR3_19181, T1MIF0_TRIUA, T1NN29_TRIUA, T1NPP7_TRIUA, T1NPY3_TRIUA, MLO-12
Trehalose-phosphatase, and Mlo family: TRIUR3_25624, TRIUR3_27278, TRIUR3_30174, TRIUR3_16030, TRIUR3_26378, TRIUR3_21290, TRIUR3_29736, TRIUR3_19483, TRIUR3_34949, TRIUR3_33217, TRIUR3_29315, MLO-8, TRIUR3_31835, TRIUR3_23263, MLO-10, TRIUR3_34556, TRIUR3_14100, TRIUR3_31626, TRIUR3_19181, T1MIF0_TRIUA, T1NN29_TRIUA, MLO-12
Trehalose-phosphatase: TRIUR3_25624, TRIUR3_27278, TRIUR3_16030, TRIUR3_21290, TRIUR3_29736, TRIUR3_19483, TRIUR3_34949, TRIUR3_33217, TRIUR3_29315, TRIUR3_31835, TRIUR3_23263, TRIUR3_34556, TRIUR3_14100, TRIUR3_19181, T1MIF0_TRIUA, MLO-12
Trehalose-phosphatase: TRIUR3_16030, TRIUR3_21290, TRIUR3_29736, TRIUR3_34949, TRIUR3_33217, TRIUR3_29315, TRIUR3_23263, TRIUR3_34556, TRIUR3_14100, TRIUR3_19181, T1MIF0_TRIUA
Glycosyltransferase family 20, and Digestion: TRIUR3_21290, TRIUR3_33217, TRIUR3_29315, TRIUR3_34556, TRIUR3_14100
Mixed, incl. Trehalose biosynthetic process, and Phosphomannomutase: TRIUR3_06872, MLO-3, TRIUR3_30728, TRIUR3_02570, TRIUR3_05035, TRIUR3_15186, TRIUR3_00236, TRIUR3_16584, T1LTA5_TRIUA, T1MFU6_TRIUA
